Organism: Desulfosporosinus orientis DSM 765. Proteins placed by automatic annotation (unreviewed entries).

Member: acyl phosphate:glycerol-3-phosphate acyltransferase (EC 2.3.1.275). Genes: plsY (Desor_1163, G7WCS4)
  an acyl phosphate + sn-glycerol 3-phosphate = a 1-acyl-sn-glycero-3-phosphate + phosphate [RHEA:34075]
Member: phosphate acyltransferase (EC 2.3.1.274). Genes: plsX (Desor_4706, G7WG16)
  a fatty acyl-[ACP] + phosphate = an acyl phosphate + holo-[ACP] [RHEA:42292]

Pathway: phospholipid metabolism (lipid metabolism) in Desulfosporosinus orientis DSM 765.
